A KEGG organism pathway
Organism: Acinetobacter proteolyticus (Prokaryotes > Bacteria > other Gammaproteobacteria > Acinetobacter)
Projected from a reference pathway through KEGG orthologs, so not all of it need apply to this organism.

[Reaction sequence 1 (genes listed for only part of it)]
1) 3-Phospho-D-glycerate => 3-Phosphonooxypyruvate. 3-Phospho-D-glycerate + NAD+ <=> 3-Phosphonooxypyruvate + NADH + H+ (R01513, EC 1.1.1.95). Catalysed by D-3-phosphoglycerate dehydrogenase / 2-oxoglutarate reductase: serA (PY247_07425).
2) 3-Phosphonooxypyruvate => O-Phospho-L-serine. Reaction R04173. No gene is listed for this step.
3) O-Phospho-L-serine => L-Serine. O-Phospho-L-serine + H2O <=> L-Serine + Orthophosphate (R00582, EC 3.1.3.3). Catalysed by phosphoserine phosphatase: serB (PY247_06035); phosphoserine / homoserine phosphotransferase: thrH (PY247_01335).

[Further reactions]
Glycine => L-Serine. 5,10-Methylenetetrahydrofolate + Glycine + H2O <=> Tetrahydrofolate + L-Serine (R00945, EC 2.1.2.1). Catalysed by glycine hydroxymethyltransferase: PY247_14740.
2-Phospho-D-glycerate <=> Phosphoenolpyruvate. 2-Phospho-D-glycerate <=> Phosphoenolpyruvate + H2O (R00658, EC 4.2.1.11). Catalysed by enolase 1/2/3: eno (PY247_15885).
Oxaloacetate => (S)-Malate. (S)-Malate + NAD+ <=> Oxaloacetate + NADH + H+ (R00342, EC 1.1.1.37). Catalysed by malate dehydrogenase: PY247_02575.
Acetyl phosphate <=> Acetyl-CoA. Acetyl-CoA + Orthophosphate <=> CoA + Acetyl phosphate (R00230, EC 2.3.1.8). Catalysed by phosphate acetyltransferase: pta (PY247_08295).
Acetate <=> Acetyl-CoA. ATP + Acetate + CoA <=> AMP + Diphosphate + Acetyl-CoA (R00235, EC 6.2.1.1). Catalysed by acetyl-CoA synthetase: PY247_04880.
(2R)-3-Sulfolactate => 3-Sulfopyruvate. (2R)-3-Sulfolactate + NAD+ <=> 3-Sulfopyruvate + NADH + H+ (R07136, EC 1.1.1.37). Catalysed by malate dehydrogenase: PY247_02575.
Glycerone phosphate <=> D-Fructose 1,6-bisphosphate. D-Fructose 1,6-bisphosphate <=> Glycerone phosphate + D-Glyceraldehyde 3-phosphate (R01068, EC 4.1.2.13). Catalysed by fructose-bisphosphate aldolase, class II: fba (PY247_15340).
L-Serine => 5,10-Methylenetetrahydromethanopterin. L-Serine + 5,6,7,8-Tetrahydromethanopterin <=> 5,10-Methylenetetrahydromethanopterin + Glycine + H2O (R09099, EC 2.1.2.1). Catalysed by glycine hydroxymethyltransferase: PY247_14740.
S-(Hydroxymethyl)glutathione => S-Formylglutathione. S-(Hydroxymethyl)glutathione + NAD+ <=> S-Formylglutathione + NADH + H+ (R06983, EC 1.1.1.284). Catalysed by S-(hydroxymethyl)glutathione dehydrogenase / alcohol dehydrogenase: PY247_16275.
S-Formylglutathione => Formate. S-Formylglutathione + H2O <=> Formate + Glutathione (R00527, EC 3.1.2.12). Catalysed by S-formylglutathione hydrolase: fghA (PY247_09435).
5,6,7,8-Tetrahydromethanopterin + Formaldehyde => 5,10-Methylenetetrahydromethanopterin. 5,6,7,8-Tetrahydromethanopterin + Formaldehyde <=> 5,10-Methylenetetrahydromethanopterin + H2O (R08058, EC 4.2.1.147). Catalysed by 5,6,7,8-tetrahydromethanopterin hydro-lyase: fae (PY247_02815).

[Compounds on the reference map, across all species]
CO2; Pyruvate; Acetyl-CoA; Acetate; Oxaloacetate; Glycine; Glyoxylate; Formate; L-Serine; Formaldehyde; Phosphoenolpyruvate; L-Tyrosine; D-Fructose 6-phosphate; Tetrahydrofolate; Glycerone phosphate; D-Glyceraldehyde 3-phosphate; Methanol; 5,10-Methylenetetrahydrofolate; (S)-Malate; Hydroxypyruvate; Glycerone; 3-Phospho-D-glycerate; D-Ribulose 5-phosphate; Methylamine; Acetyl phosphate; D-Xylulose 5-phosphate; CO; D-Glycerate; 2-Oxoadipate; D-Fructose 1,6-bisphosphate; Tyramine; Dimethylamine; Trimethylamine; Sulfoacetaldehyde; 2-Phospho-D-glycerate; Methanofuran; Coenzyme F420; Formylmethanofuran; O-Phospho-L-serine; S-Formylglutathione; N-Methyl-L-glutamate; Reduced coenzyme F420; Trimethylamine N-oxide; 5,6,7,8-Tetrahydromethanopterin; 5-Formyl-5,6,7,8-tetrahydromethanopterin; Methane; 3-Phosphonooxypyruvate; Coenzyme M; 2-(Methylthio)ethanesulfonate; 5,10-Methenyltetrahydromethanopterin; L-Malyl-CoA; 5,10-Methylenetetrahydromethanopterin; 5-Methyl-5,6,7,8-tetrahydromethanopterin; Coenzyme B; 5-Amino-6-(1-D-ribitylamino)uracil; Coenzyme M 7-mercaptoheptanoylthreonine-phosphate heterodisulfide; 3-Sulfopyruvate; D-arabino-Hex-3-ulose 6-phosphate; (2R)-O-Phospho-3-sulfolactate; (2R)-3-Sulfolactate; S-(Hydroxymethyl)glutathione; (R)-(Homo)2-citrate; 2-Oxopimelate; 2-Oxosuberate; 7-Oxoheptanoic acid; 7-Mercaptoheptanoic acid; 7-Mercaptoheptanoylthreonine; (-)-threo-Iso(homo)2-citrate; (R)-(Homo)3-citrate; (-)-threo-Iso(homo)3-citrate; 5-Methyl-H4SPT; Tetrahydrosarcinapterin; Coenzyme F420-3; Coenzyme F420-1; Coenzyme F420-0; 7,8-Didemethyl-8-hydroxy-5-deazariboflavin; (2S)-Lactyl-2-diphospho-5'-guanosine; (2S)-2-Phospholactate; cis-(Homo)2-aconitate; cis-(Homo)3-aconitate; gamma-Glutamyltyramine; (5-Formylfuran-3-yl)methyl phosphate; [5-(Aminomethyl)furan-3-yl]methyl phosphate; [5-(Aminomethyl)furan-3-yl]methyl diphosphate; (4-{4-[2-(gamma-L-Glutamylamino)ethyl]phenoxymethyl}furan-2-yl)methanamine; 5-Amino-5-(4-hydroxybenzyl)-6-(D-ribitylimino)-5,6-dihydrouracil; Dehydro coenzyme F420-0; Enolpyruvoyl-2-diphospho-5'-guanosine

This pathway is Methane metabolism - Acinetobacter proteolyticus.
KEGG pathway aprl00680
Class: Metabolism > Energy metabolism

Methane is metabolized principally by methanotrophs and methanogens in the global carbon cycle. Methanotrophs consume methane as the only source of carbon, while methanogens produce methane as a metabolic byproduct. Methylotrophs, which are microorganisms that can obtain energy for growth by oxidizing one-carbon compounds, such as methanol and methane, are situated between methanotrophs and methanogens. Methanogens can obtain energy for growth by converting a limited number of substrates to methane under anaerobic conditions. Three types of methanogenic pathways are known: CO2 to methane, methanol to methane, and acetate to methane. Methanogens use 2-mercaptoethanesulfonate (CoM; coenzyme M) as the terminal methyl carrier in methanogenesis and have four enzymes for CoM biosynthesis. Coenzyme B-Coenzyme M heterodisulfide reductase (Hdr), requiring for the final reaction steps of methanogenic pathway, is divided into two types: cytoplasmic HdrABC in most methanogens and membrane-bound HdrED in Methanosarcina species. In methanotrophs and methyltrophs methane is oxidized to form formaldehyde, which is at the diverging point for further oxidation to CO2 for energy source and assimilation for biosynthesis. There are three pathways that convert formaldehyde to C2 or C3 compounds: serine pathway, ribulose monophosphate pathway, and xylulose monophosphate pathway. The first two pathways are found in prokaryotes and the third is found in yeast. As a special case of methylotrophs, various amines can be used as carbon sources in trimethylamine metabolism.

[Related pathways]
Glycolysis / Gluconeogenesis; Pentose phosphate pathway; Glycine, serine and threonine metabolism; Lysine biosynthesis; Glyoxylate and dicarboxylate metabolism; Other carbon fixation pathways; Riboflavin metabolism; Folate biosynthesis; Nitrogen metabolism; Sulfur metabolism
